Target: Tas2r140
Organism: Rattus norvegicus (translated from human by orthology)
Identifier: A0A8I6ASM4

Regulation collected from pathway and interaction resources:
Foxp3 regulates transcription of Tas2r140 [HTRIdb; PMID 20554955]